Organism: Blastochloris sulfoviridis. Proteins placed by automatic annotation (unreviewed entries).

Sub-pathway: CoA from (R)-pantothenate
Step 1 of 5: pantothenate kinase (EC 2.7.1.33). Genes: coaA (F1193_10315, A0A5M6HXR5)
  (R)-pantothenate + ATP = (R)-4'-phosphopantothenate + ADP + H(+) [RHEA:16373]
Step 3 of 5: phosphopantothenoylcysteine decarboxylase (EC 4.1.1.36); phosphopantothenate--cysteine ligase (CTP) (EC 6.3.2.5). Genes: coaBC (F1193_08000, A0A5M6I117)
  N-[(R)-4-phosphopantothenoyl]-L-cysteine + H(+) = (R)-4'-phosphopantetheine + CO2 [RHEA:16793]
  (R)-4'-phosphopantothenate + L-cysteine + CTP = N-[(R)-4-phosphopantothenoyl]-L-cysteine + CMP + diphosphate + H(+) [RHEA:19397]
Step 4 of 5: pantetheine-phosphate adenylyltransferase (EC 2.7.7.3). Genes: coaD (F1193_09135, A0A5M6I0H1)
  (R)-4'-phosphopantetheine + ATP + H(+) = 3'-dephospho-CoA + diphosphate [RHEA:19801]
Step 5 of 5: dephospho-CoA kinase (EC 2.7.1.24). Genes: coaE (F1193_10240, A0A5M6HWY0)
  3'-dephospho-CoA + ATP = ADP + CoA + H(+) [RHEA:18245]

Pathway: coenzyme A biosynthesis (cofactor biosynthesis) in Blastochloris sulfoviridis.
